L-methionine biosynthesis via salvage pathway in Acer yangbiense

Class: Amino-acid biosynthesis. Proteins placed by automatic annotation (unreviewed entries).

Sub-pathway: L-methionine from S-methyl-5-thio-alpha-D-ribose 1-phosphate
Step 1 of 6: S-methyl-5-thioribose-1-phosphate isomerase (EC 5.3.1.23). Genes: EZV62_013039 (A0A5C7HZ73)
  5-(methylsulfanyl)-alpha-D-ribose 1-phosphate = 5-(methylsulfanyl)-D-ribulose 1-phosphate [RHEA:19989]
Step 3 of 6: acireductone synthase (EC 3.1.3.77); methylthioribulose 1-phosphate dehydratase (EC 4.2.1.109). Genes: EZV62_020386 (A0A5C7HDP8)
  5-methylsulfanyl-2,3-dioxopentyl phosphate + H2O = 1,2-dihydroxy-5-(methylsulfanyl)pent-1-en-3-one + phosphate [RHEA:21700]
  5-(methylsulfanyl)-D-ribulose 1-phosphate = 5-methylsulfanyl-2,3-dioxopentyl phosphate + H2O [RHEA:15549]
Step 5 of 6: acireductone dioxygenase (Ni(2+)-requiring) (EC 1.13.11.53); acireductone dioxygenase (Fe(2+)-requiring) (EC 1.13.11.54). Genes: EZV62_000699 (A0A5C7IS16)
  1,2-dihydroxy-5-(methylsulfanyl)pent-1-en-3-one + O2 = 3-(methylsulfanyl)propanoate + CO + formate + 2 H(+) [RHEA:14161]
  1,2-dihydroxy-5-(methylsulfanyl)pent-1-en-3-one + O2 = 4-methylsulfanyl-2-oxobutanoate + formate + 2 H(+) [RHEA:24504]
Step 5 of 6: acireductone dioxygenase (Fe(2+)-requiring) (EC 1.13.11.54); acireductone dioxygenase (Ni(2+)-requiring) (EC 1.13.11.53). Genes: EZV62_000698 (A0A5C7ISN4)
  1,2-dihydroxy-5-(methylsulfanyl)pent-1-en-3-one + O2 = 4-methylsulfanyl-2-oxobutanoate + formate + 2 H(+) [RHEA:24504]
  1,2-dihydroxy-5-(methylsulfanyl)pent-1-en-3-one + O2 = 3-(methylsulfanyl)propanoate + CO + formate + 2 H(+) [RHEA:14161]
